Pathway: Carbapenem biosynthesis - Thermoanaerobacter pseudethanolicus
KEGG pathway tpd00332
Organism: Thermoanaerobacter pseudethanolicus (Prokaryotes > Bacteria > Clostridia > Thermoanaerobacter)
Genes are placed on KEGG's reference pathway by orthology. The organism may not use every step.
Class: Metabolism > Biosynthesis of other secondary metabolites

[Reactions]
- L-Glutamate => L-Glutamyl 5-phosphate. ATP + L-Glutamate <=> ADP + L-Glutamyl 5-phosphate (R00239, EC 2.7.2.11). Catalysed by glutamate 5-kinase: Teth39_1082.
- L-Glutamyl 5-phosphate => L-Glutamate 5-semialdehyde. L-Glutamate 5-semialdehyde + Orthophosphate + NADP+ <=> L-Glutamyl 5-phosphate + NADPH + H+ (R03313, EC 1.2.1.41). Catalysed by glutamate-5-semialdehyde dehydrogenase: Teth39_1083.
